7-cyano-7-deazaguanine biosynthesis in Chamaesiphon minutus PCC 6605

Class: Purine metabolism. Proteins placed by automatic annotation (unreviewed entries).

Member: 6-carboxytetrahydropterin synthase (EC 4.1.2.50). Genes: Cha6605_5428 (K9UQ32)
  7,8-dihydroneopterin 3'-triphosphate + H2O = 6-carboxy-5,6,7,8-tetrahydropterin + triphosphate + acetaldehyde + 2 H(+) [RHEA:27966]
Member: 7-carboxy-7-deazaguanine synthase (EC 4.3.99.3). Genes: queE (Cha6605_4286, K9UJE6)
  6-carboxy-5,6,7,8-tetrahydropterin + H(+) = 7-carboxy-7-carbaguanine + NH4(+) [RHEA:27974]
Member: 7-cyano-7-deazaguanine synthase (EC 6.3.4.20). Genes: queC (Cha6605_0049, K9U8G7)
  7-carboxy-7-carbaguanine + NH4(+) + 2 ATP = 7-cyano-7-carbaguanine + 2 AMP + 2 diphosphate + 2 H(+) [RHEA:27982]
